Natronorubrum daqingense JX313

Carbohydrate-active enzymes of this genome, by CAZy family (locus or protein name [GenBank protein]).
Taxonomy ID: 588898
Lineage: cellular organisms; Archaea; Methanobacteriati; Methanobacteriota; Stenosarchaea group; Halobacteria; Halobacteriales; Natrialbaceae; Natronorubrum
Glycoside Hydrolases (GH) in 3 proteins; GlycosylTransferases (GT) in 26 proteins

GH15
  BB347_08595 [APX96667.1]
GH26
  BB347_11135 [APX98228.1]
GHnc
  BB347_02360 [APX95547.1]
GT2
  BB347_02535 [APX95579.1]
  BB347_02865 [APX95638.1]
  BB347_01515 [APX95395.1]
  BB347_11145 [APX97131.1]
  BB347_02860 [APX98114.1]
  BB347_08870 [APX98195.1]
  BB347_16545 [APX98481.1]
  BB347_09550 [APX96845.1]
  BB347_08855 [APX96716.1]
  BB347_16905 [APX98387.1]
GT4
  BB347_02920 [APX95648.1]
  BB347_16910 [APX98388.1]
  BB347_10585 [APX97030.1]
  BB347_17730 [APX98546.1]
  BB347_03775 [APX95806.1]
  BB347_07590 [APX96488.1]
  BB347_08120 [APX96585.1]
  BB347_17065 [APX98417.1]
  BB347_08140 [APX96588.1]
  BB347_16990 [APX98403.1]
  BB347_08155 [APX96591.1]
  BB347_08860 [APX96717.1]
GT20
  BB347_16795 [APX98366.1]
GT66
  BB347_08850 [APX96715.1]
GT81
  BB347_02605 [APX95592.1]
GTnc
  BB347_16915 [APX98389.1]